Organism: Escherichia coli (strain ATCC 55124 / KO11)
Category: Metabolite Pathway / Metabolic
Propagated by homology from SMP0000957

Description:
Starting from L-threonine, this compound is deaminated through a threonine deaminase resulting in a hydrogen ion, a water molecule and a (2z)-2-aminobut-2-enoate. The latter compound then isomerizes to a 2-iminobutanoate, This compound then reacts spontaneously with hydrogen ion and a water molecule resulting in a ammonium and a 2-Ketobutyric acid. The latter compound interacts with CoA through a pyruvate formate-lyase / 2-ketobutyrate formate-lyase resulting in a formic acid and a propionyl-CoA. Propionyl-CoA can then be processed either into a 2-methylcitric acid or into a propanoyl phosphate. Propionyl-CoA interacts with oxalacetic acid and a water molecule through a 2-methylcitrate synthase resulting in a hydrogen ion, a CoA and a 2-Methylcitric acid.The latter compound is dehydrated through a 2-methylcitrate dehydratase resulting in a water molecule and cis-2-methylaconitate. The latter compound is then dehydrated by a bifunctional aconitate hydratase 2 and 2-methylisocitrate dehydratase resulting in a water molecule and methylisocitric acid. The latter compound is then processed by 2-methylisocitrate lyase resulting in a release of succinic acid and pyruvic acid. Succinic acid can then interact with a propionyl-CoA through a propionyl-CoA:succinate CoA transferase resulting in a propionic acid and a succinyl CoA. Succinyl-CoA is then isomerized through a methylmalonyl-CoA mutase resulting in a methylmalonyl-CoA. This compound is then decarboxylated through a methylmalonyl-CoA decarboxylase resulting in a release of Carbon dioxide and Propionyl-CoA. Propionyl-CoA interacts with a phosphate through a phosphate acetyltransferase / phosphate propionyltransferase resulting in a CoA and a propanoyl phosphate. Propionyl-CoA can react with a phosphate through a phosphate acetyltransferase / phosphate propionyltransferase resulting in a CoA and a propanoyl phosphate. The latter compound is then dephosphorylated through a ADP driven acetate kinase/propionate kinase protein complex resulting in an ATP and Propionic acid. Propionic acid can be processed by a reaction with CoA through a ATP-driven propionyl-CoA synthetase resulting in a pyrophosphate, an AMP and a propionyl-CoA.

Reactions among these elements:
1.  (2Z)-2-aminobut-2-enoate => 2-iminobutanoate
2. 2-iminobutanoate + Water + Hydrogen Ion => Ammonium + 2-Ketobutyric acid

Proteins:
Threonine/serine transporter tdcC; Threonine dehydratase biosynthetic; Pyruvate dehydrogenase

Genes in the diagram:
pagP

Compounds and other labels in the diagram:
 (2Z)-2-aminobut-2-enoate; 2-iminobutanoate; 2-Ketobutyric acid; 2-Methylcitric acid; 4Fe-4S; Adenosine diphosphate; Adenosine monophosphate; Adenosine triphosphate; Adenosylcobalamin; Ammonium; Carbon dioxide; cis-2-Methylaconitate; Coenzyme A; Formic acid; Hydrogen Ion; L-Threonine; Lipid A; Magnesium; Methylisocitric acid; Methylmalonyl-CoA; Oxalacetic acid; Phosphate; propanoyl phosphate; Propionic acid; Propionyl-CoA; Pyrophosphate; Pyruvic acid; Succinic acid; Succinyl-CoA; Water

References:
PMID 2473940, PMID 3315862, PMID 3550695, PMID 18245285

Pathway: Propanoate Metabolism (SMP0645093)